MapMan bin: Protein biosynthesis > translation elongation > eEF1 aminoacyl-tRNA binding factor activity > aminoacyl-tRNA binding factor (eEF1A)
Species: Olea europaea
Database: MapMan bin assignment (PLAZA 5.0)
Identifier: 17.5.1.1
Parent bin: Protein biosynthesis > translation elongation > eEF1 aminoacyl-tRNA binding factor activity

Genes assigned to this bin (5):
Oeu005904.1, Oeu059104.1, Oeu031698.1, Oeu050460.1, Oeu002418.1
